Amino acid metabolism > amino acid degradation > lysine > bifunctional lysine ketoglutarate reductase and saccharopine dehydrogenase
Oryza sativa Japonica Group, MapMan bin assignment (MapMan store resource 541)

Identifier: 4.6.4.1
Parent bin: Amino acid metabolism > amino acid degradation > lysine

Genes assigned to this bin (1):
- LOC4330940 (alpha-aminoadipic semialdehyde synthase)
